L-isoleucine biosynthesis in Anoxybacteroides amylolyticum

Class: Amino-acid biosynthesis. Proteins placed by automatic annotation (unreviewed entries).

Sub-pathway: 2-oxobutanoate from L-threonine
Step 1 of 1: threonine ammonia-lyase (EC 4.3.1.19). Genes: ilvA (GFC30_2086, A0A160F1K6)
  L-threonine = 2-oxobutanoate + NH4(+) [RHEA:22108]

Sub-pathway: L-isoleucine from 2-oxobutanoate
Step 1 of 4: acetolactate synthase (EC 2.2.1.6). Genes: ilvB (GFC30_2926, A0A160F4C7), ilvN (GFC30_2925, A0A160F4U1)
  2 pyruvate + H(+) = (2S)-2-acetolactate + CO2 [RHEA:25249]
Step 2 of 4: ketol-acid reductoisomerase (NADP(+)) (EC 1.1.1.86); ketol-acid reductoisomerase [NAD(P)(+)] (EC 1.1.1.383). Genes: ilvC (GFC30_2924, A0A160F5U4)
  (2R)-2,3-dihydroxy-3-methylbutanoate + NADP(+) = (2S)-2-acetolactate + NADPH + H(+) [RHEA:22068]
  (2R,3R)-2,3-dihydroxy-3-methylpentanoate + NADP(+) = (S)-2-ethyl-2-hydroxy-3-oxobutanoate + NADPH + H(+) [RHEA:13493]
Step 3 of 4: dihydroxy-acid dehydratase (EC 4.2.1.9). Genes: ilvD (GFC30_1716, A0A160F5Z6)
  (2R,3R)-2,3-dihydroxy-3-methylpentanoate = (S)-3-methyl-2-oxopentanoate + H2O [RHEA:27694]
  (2R)-2,3-dihydroxy-3-methylbutanoate = 3-methyl-2-oxobutanoate + H2O [RHEA:24809]
Step 4 of 4: branched-chain-amino-acid transaminase (EC 2.6.1.42). Genes: ilvE (GFC30_2928, A0A160F574)
  L-isoleucine + 2-oxoglutarate = (S)-3-methyl-2-oxopentanoate + L-glutamate [RHEA:24801]
  L-valine + 2-oxoglutarate = 3-methyl-2-oxobutanoate + L-glutamate [RHEA:24813]
  L-leucine + 2-oxoglutarate = 4-methyl-2-oxopentanoate + L-glutamate [RHEA:18321]
